Organism: Persicitalea jodogahamensis. Proteins placed by automatic annotation (unreviewed entries).

Sub-pathway: protoheme from protoporphyrin-IX
Step 1 of 1: protoporphyrin ferrochelatase (EC 4.98.1.1); coproporphyrin ferrochelatase (EC 4.99.1.9). Genes: hemH (GCM10007390_43900, A0A8J3D740)
  heme b + 2 H(+) = protoporphyrin IX + Fe(2+) [RHEA:22584]
  Fe-coproporphyrin III + 2 H(+) = coproporphyrin III + Fe(2+) [RHEA:49572]

Pathway: protoheme biosynthesis (porphyrin-containing compound metabolism) in Persicitalea jodogahamensis.
